MapMan bin: External stimuli response > toxic compounds > arsenic > glutathione-mediated detoxification
Species: Zostera marina
Database: MapMan bin assignment (PLAZA 5.0)
Identifier: 26.7.2.3
Parent bin: External stimuli response > toxic compounds > arsenic
Child terms with annotated genes: External stimuli response > toxic compounds > arsenic > glutathione-mediated detoxification > phytochelatin synthase (PCS) (1)

External stimuli response > toxic compounds > arsenic > glutathione-mediated detoxification > phytochelatin synthase (PCS) (1):
- Zosma05g29420
